Pathway: Phosphatidylinositol signaling system - Trachymyrmex septentrionalis
KEGG pathway tsep04070
Organism: Trachymyrmex septentrionalis (Eukaryotes > Animals > Insects > Hymenoptera)
The steps and any description are KEGG's general ones. This genome's genes are matched to them by orthology.
Only part of this genome's gene assignments is listed here.
Class: Environmental Information Processing > Signal transduction

Reactions
myo-Inositol + CDP-diacylglycerol => 1-Phosphatidyl-D-myo-inositol. CDP-diacylglycerol + myo-Inositol <=> CMP + 1-Phosphatidyl-D-myo-inositol (R01802, EC 2.7.8.11). Catalysed by CDP-diacylglycerol--inositol 3-phosphatidyltransferase: Pis (108751611).
1-Phosphatidyl-D-myo-inositol => 1,2-Diacyl-sn-glycerol + Inositol 1-phosphate. 1-Phosphatidyl-D-myo-inositol + H2O <=> Inositol 1-phosphate + 1,2-Diacyl-sn-glycerol (R03332, EC 3.1.4.11). Catalysed by phosphatidylinositol phospholipase C, gamma-1: sl (108756555); phosphatidylinositol phospholipase C, epsilon: 108747781.
1-Phosphatidyl-D-myo-inositol => 1-Phosphatidyl-1D-myo-inositol 4-phosphate. ATP + 1-Phosphatidyl-D-myo-inositol <=> ADP + 1-Phosphatidyl-1D-myo-inositol 4-phosphate (R03361, EC 2.7.1.67). Catalysed by phosphatidylinositol 4-kinase A: Pi4KIIIalpha (108750802); phosphatidylinositol 4-kinase B: fwd (108747817).
1-Phosphatidyl-1D-myo-inositol 4-phosphate => 1-Phosphatidyl-D-myo-inositol 4,5-bisphosphate. ATP + 1-Phosphatidyl-1D-myo-inositol 4-phosphate <=> ADP + 1-Phosphatidyl-D-myo-inositol 4,5-bisphosphate (R03469, EC 2.7.1.68). Catalysed by 1-phosphatidylinositol-4-phosphate 5-kinase: PIP5K59B (108755923).
1-Phosphatidyl-D-myo-inositol 4,5-bisphosphate => D-myo-Inositol 1,4,5-trisphosphate + 1,2-Diacyl-sn-glycerol. 1-Phosphatidyl-D-myo-inositol 4,5-bisphosphate + H2O <=> D-myo-Inositol 1,4,5-trisphosphate + 1,2-Diacyl-sn-glycerol (R03435, EC 3.1.4.11). Catalysed by phosphatidylinositol phospholipase C, gamma-1: sl; phosphatidylinositol phospholipase C, epsilon: 108747781.
1D-myo-Inositol 1,4-bisphosphate => myo-Inositol 4-phosphate. 1D-myo-Inositol 1,3,4-trisphosphate + H2O <=> D-myo-Inositol 3,4-bisphosphate + Orthophosphate (R03427, EC 3.1.3.57). Catalysed by inositol polyphosphate 1-phosphatase: Ipp (108748575).
D-myo-Inositol 1,4,5-trisphosphate => 1D-myo-Inositol 1,3,4,5-tetrakisphosphate. ATP + D-myo-Inositol 1,4,5-trisphosphate <=> ADP + 1D-myo-Inositol 1,3,4,5-tetrakisphosphate (R03433, EC 2.7.1.127). Catalysed by 1D-myo-inositol-triphosphate 3-kinase: IP3K1 (108746860).
1D-myo-Inositol 1,3,4-trisphosphate => D-myo-Inositol 3,4-bisphosphate. 1D-myo-Inositol 1,4-bisphosphate + H2O <=> myo-Inositol 4-phosphate + Orthophosphate (R03393, EC 3.1.3.57). Catalysed by inositol polyphosphate 1-phosphatase: Ipp.
1D-myo-Inositol 1,3,4-trisphosphate => 1D-myo-Inositol 1,3,4,6-tetrakisphosphate. ATP + 1D-myo-Inositol 1,3,4-trisphosphate <=> ADP + 1D-myo-Inositol 1,3,4,6-tetrakisphosphate (R03429, EC 2.7.1.159). Catalysed by inositol-1,3,4-trisphosphate 5/6-kinase / inositol-tetrakisphosphate 1-kinase: 108750455.
1D-myo-Inositol 1,3,4,6-tetrakisphosphate => 1D-myo-Inositol 1,3,4,5,6-pentakisphosphate. ATP + 1D-myo-Inositol 1,3,4,6-tetrakisphosphate <=> ADP + 1D-myo-Inositol 1,3,4,5,6-pentakisphosphate (R03478, EC 2.7.1.140). Catalysed by inositol-polyphosphate multikinase: 108757144.
1D-myo-Inositol 1,3,4,5,6-pentakisphosphate => Phytic acid. Phytic acid + ADP <=> 1D-myo-Inositol 1,3,4,5,6-pentakisphosphate + ATP (R05202, EC 2.7.1.158). Catalysed by inositol-pentakisphosphate 2-kinase: Ipk1 (108755060).
Phytic acid => 1-Diphosinositol pentakisphosphate. ATP + Phytic acid <=> ADP + 1-Diphosinositol pentakisphosphate (R05799, EC 2.7.4.24). Catalysed by inositol-hexakisphosphate/diphosphoinositol-pentakisphosphate 1-kinase: l(1)G0196 (108753501).
5-PP-InsP5 => 1D-myo-Inositol 1,5-bis(diphosphate) 2,3,4,6-tetrakisphosphate. ATP + 5-PP-InsP5 <=> ADP + 1D-myo-Inositol 1,5-bis(diphosphate) 2,3,4,6-tetrakisphosphate (R08964, EC 2.7.4.24). Catalysed by inositol-hexakisphosphate/diphosphoinositol-pentakisphosphate 1-kinase: l(1)G0196.
1D-myo-Inositol 1,3,4-trisphosphate => D-myo-Inositol 1,3-bisphosphate. 1D-myo-Inositol 1,3,4-trisphosphate + H2O <=> D-myo-Inositol 1,3-bisphosphate + Orthophosphate (R10950, EC 3.1.3.66). Catalysed by inositol polyphosphate-4-phosphatase: 108748175.
1D-myo-Inositol 1,3,4,5-tetrakisphosphate => 1D-myo-Inositol 1,3,4,5,6-pentakisphosphate. ATP + 1D-myo-Inositol 1,3,4,5-tetrakisphosphate <=> ADP + 1D-myo-Inositol 1,3,4,5,6-pentakisphosphate (R10953, EC 2.7.1.151). Catalysed by inositol-polyphosphate multikinase: 108757144.
D-myo-Inositol 1,4,5-trisphosphate => 1D-myo-Inositol 1,4,5,6-tetrakisphosphate. ATP + D-myo-Inositol 1,4,5-trisphosphate <=> ADP + 1D-myo-Inositol 1,4,5,6-tetrakisphosphate (R05800, EC 2.7.1.151). Catalysed by inositol-polyphosphate multikinase: 108757144.
1D-myo-Inositol 1,4,5,6-tetrakisphosphate => 1D-myo-Inositol 1,3,4,5,6-pentakisphosphate. ATP + 1D-myo-Inositol 1,4,5,6-tetrakisphosphate <=> ADP + 1D-myo-Inositol 1,3,4,5,6-pentakisphosphate (R05801, EC 2.7.1.151). Catalysed by inositol-polyphosphate multikinase: 108757144.
1-Phosphatidyl-D-myo-inositol 4,5-bisphosphate => 1-Phosphatidyl-1D-myo-inositol 4-phosphate. 1-Phosphatidyl-D-myo-inositol 4,5-bisphosphate + H2O <=> 1-Phosphatidyl-1D-myo-inositol 4-phosphate + Orthophosphate (R04404, EC 3.1.3.36). Catalysed by inositol polyphosphate 5-phosphatase INPP5B/F: Ocrl (108751847); inositol polyphosphate 5-phosphatase INPP5E: INPP5E (108753517); synaptojanin: Synj (108755646).
1-Phosphatidyl-1D-myo-inositol 4-phosphate => 1-Phosphatidyl-1D-myo-inositol 3,4-bisphosphate. ATP + 1-Phosphatidyl-1D-myo-inositol 4-phosphate <=> ADP + 1-Phosphatidyl-1D-myo-inositol 3,4-bisphosphate (R05795, EC 2.7.1.154). Catalysed by phosphatidylinositol-4-phosphate 3-kinase: Pi3K68D (108748500); phosphoinositide-3-kinase regulatory subunit alpha/beta/delta: Pi3K21B (108746411).
1-Phosphatidyl-1D-myo-inositol 3,4-bisphosphate => 1-Phosphatidyl-1D-myo-inositol 3-phosphate. D-myo-Inositol 3,4-bisphosphate + H2O <=> 1D-myo-Inositol 3-phosphate + Orthophosphate (R04372, EC 3.1.3.66). Catalysed by inositol polyphosphate-4-phosphatase: 108748175.
1-Phosphatidyl-1D-myo-inositol 3-phosphate => 1-Phosphatidyl-D-myo-inositol. 1-Phosphatidyl-1D-myo-inositol 3-phosphate + H2O <=> 1-Phosphatidyl-D-myo-inositol + Orthophosphate (R03363, EC 3.1.3.67). Catalysed by phosphatidylinositol-3,4,5-trisphosphate 3-phosphatase and dual-specificity protein phosphatase PTEN: Pten (108746245).
1-Phosphatidyl-D-myo-inositol => 1-Phosphatidyl-1D-myo-inositol 3-phosphate. ATP + 1-Phosphatidyl-D-myo-inositol <=> ADP + 1-Phosphatidyl-1D-myo-inositol 3-phosphate (R03362, EC 2.7.1.137, 2.7.1.154). Catalysed by phosphatidylinositol 3-kinase: Pi3K59F (108745714); phosphatidylinositol-4-phosphate 3-kinase: Pi3K68D; phosphoinositide-3-kinase regulatory subunit alpha/beta/delta: Pi3K21B.
1-Phosphatidyl-1D-myo-inositol 3-phosphate => 1-Phosphatidyl-1D-myo-inositol 3,5-bisphosphate. ATP + 1-Phosphatidyl-1D-myo-inositol 3-phosphate <=> ADP + 1-Phosphatidyl-1D-myo-inositol 3,5-bisphosphate (R05802, EC 2.7.1.150). Catalysed by 1-phosphatidylinositol-3-phosphate 5-kinase: fab1 (108754161).
1-Phosphatidyl-1D-myo-inositol 3,5-bisphosphate => 1-Phosphatidyl-1D-myo-inositol 5-phosphate. 1-Phosphatidyl-1D-myo-inositol 3,5-bisphosphate + H2O <=> 1-Phosphatidyl-1D-myo-inositol 5-phosphate + Orthophosphate (R10928, EC 3.1.3.95). Catalysed by myotubularin-related protein 1/2: mtm (108756236); myotubularin-related protein 3/4: 108755542; myotubularin-related protein 6/7/8: Mtmr6 (108748819); myotubularin-related protein 14: EDTP (108752691).
1-Phosphatidyl-1D-myo-inositol 5-phosphate => 1-Phosphatidyl-D-myo-inositol 4,5-bisphosphate. ATP + 1-Phosphatidyl-1D-myo-inositol 5-phosphate <=> ADP + 1-Phosphatidyl-D-myo-inositol 4,5-bisphosphate (R05803, EC 2.7.1.149). Catalysed by 1-phosphatidylinositol-5-phosphate 4-kinase: PIP4K (108756069).
1-Phosphatidyl-D-myo-inositol 4,5-bisphosphate => Phosphatidylinositol-3,4,5-trisphosphate. ATP + 1-Phosphatidyl-D-myo-inositol 4,5-bisphosphate <=> ADP + Phosphatidylinositol-3,4,5-trisphosphate (R04545, EC 2.7.1.153). Catalysed by phosphatidylinositol-4,5-bisphosphate 3-kinase catalytic subunit alpha/beta/delta: Pi3K92E (108750446); phosphoinositide-3-kinase regulatory subunit alpha/beta/delta: Pi3K21B.
Phosphatidylinositol-3,4,5-trisphosphate => 1-Phosphatidyl-D-myo-inositol 4,5-bisphosphate. Phosphatidylinositol-3,4,5-trisphosphate + H2O <=> 1-Phosphatidyl-D-myo-inositol 4,5-bisphosphate + Orthophosphate (R04513, EC 3.1.3.67). Catalysed by phosphatidylinositol-3,4,5-trisphosphate 3-phosphatase and dual-specificity protein phosphatase PTEN: Pten.
1-Phosphatidyl-D-myo-inositol 4,5-bisphosphate => 1-Phosphatidyl-1D-myo-inositol 5-phosphate. 1-Phosphatidyl-D-myo-inositol 4,5-bisphosphate + H2O <=> 1-Phosphatidyl-1D-myo-inositol 5-phosphate + Orthophosphate (R08981, EC 3.1.3.78). Catalysed by phosphatidylinositol-4,5-bisphosphate 4-phosphatase: 108755324.
Phosphatidylinositol-3,4,5-trisphosphate => 1-Phosphatidyl-1D-myo-inositol 3,4-bisphosphate. Phosphatidylinositol-3,4,5-trisphosphate + H2O <=> 1-Phosphatidyl-1D-myo-inositol 3,4-bisphosphate + Orthophosphate (R09827, EC 3.1.3.36). Catalysed by inositol polyphosphate 5-phosphatase INPP5B/F: Ocrl; inositol polyphosphate 5-phosphatase INPP5E: INPP5E; synaptojanin: Synj.
1-Phosphatidyl-1D-myo-inositol 4-phosphate => 1,2-Diacyl-sn-glycerol + 1D-myo-Inositol 1,4-bisphosphate. 1-Phosphatidyl-1D-myo-inositol 4-phosphate + H2O <=> 1D-myo-Inositol 1,4-bisphosphate + 1,2-Diacyl-sn-glycerol (R10952, EC 3.1.4.11). Catalysed by phosphatidylinositol phospholipase C, gamma-1: sl; phosphatidylinositol phospholipase C, epsilon: 108747781.
1-Phosphatidyl-1D-myo-inositol 4-phosphate => 1-Phosphatidyl-D-myo-inositol. 1-Phosphatidyl-1D-myo-inositol 4-phosphate + H2O <=> 1-Phosphatidyl-D-myo-inositol + Orthophosphate (R11680, EC 3.1.3.-). Catalysed by phosphatidylinositol 4-phosphatase: Sac1 (108753811); phosphatidylinositol 4-phosphatase: sp3 (108748311).
1-Phosphatidyl-D-myo-inositol => 1-Phosphatidyl-1D-myo-inositol 5-phosphate. ATP + 1-Phosphatidyl-D-myo-inositol <=> ADP + 1-Phosphatidyl-1D-myo-inositol 5-phosphate (R10951, EC 2.7.1.150). Catalysed by 1-phosphatidylinositol-3-phosphate 5-kinase: fab1.

Other genes on the map
Pkc53E (108747795): classical protein kinase C alpha type [K02677; EC 2.7.11.13]
Itpr (108751846): inositol 1,4,5-triphosphate receptor type 1 [K04958]
108745962: Golgi-resident PAP phosphatase [K15759; EC 3.1.3.7]
